PPP1R21
Organism: Homo sapiens
Evidence: text mining, prediction, high-throughput screens or automatic expansion of pathway diagrams; not curated as such by hand
Identifier: Q6ZMI0
Protein name: Protein phosphatase 1 regulatory subunit 21

Text-mined or predicted regulation:
- Transcription factors without a cited paper, each regulates transcription of PPP1R21: CEBPA, CTCF, EGR1, ESR1, ETS1, FOS, GATA2, GATA3, HNF4A, MITF, SOX2, TAL1, TFAP2C [PAZAR, DoRothEA confidence D]; ELF1, YY1 [ENCODE-proximal]; TEAD2 [ReMap, DoRothEA confidence D]